Glycerol degradation via glycerol kinase pathway in Melaminivora alkalimesophila

Class: Polyol metabolism. Proteins placed by automatic annotation (unreviewed entries).

Sub-pathway: sn-glycerol 3-phosphate from glycerol
Step 1 of 1: glycerol kinase (EC 2.7.1.30). Genes: glpK (DFR36_10686, A0A317RC45)
  glycerol + ATP = sn-glycerol 3-phosphate + ADP + H(+) [RHEA:21644]
